beta-Alanine metabolism in Mycobacterium senriense
Subsystem of 2775496.3 (emmamglass/ProbioticsAndWomensHealth), a genome-scale metabolic model of Mycobacterium senriense. It holds 8 reactions and 112 genes.
The model file names no subsystems; reactions are grouped by the subsystem or pathway that their identifiers have in BiGG, VMH, KEGG or MetaCyc, so a group may be only a fragment of its pathway.
Identifiers like mav:MAV_3307 are KEGG genes, often of other species, which seem to stand in for this genome's matching genes.

- 3-Hydroxypropanoyl-CoA <=> H2O + Acrylyl-CoA in the cytosol. 3-Hydroxypropionyl-CoA hydro-lyase (EC 4.2.1.116, 4.2.1.17), encoded by mav:MAV_3307 or mir:OCQ_45030 or mit:OCO_43910 or mit:OCO_27820 or mmm:W7S_17590 or mmv:MYCMA_0431 or mid:MIP_00251 or mmal:CKJ54_21820 or mia:OCU_13210 or mia:OCU_34070 or mfj:MFLOJ_07420 or mye:AB431_01850 or mia:OCU_13250 or mmal:CKJ54_07475 or mav:MAV_2558 or mit:OCO_27860 or mmal:CKJ54_02520 or sok:D0B54_16600 or dex:HWD60_13890 or mmal:CKJ54_02690 or mmal:CKJ54_03765 or mmm:W7S_16850 or mav:MAV_0247 or mit:OCO_10970 or mit:OCO_07210 or mhas:MHAS_00736 or mjl:Mjls_4157 or mmal:CKJ54_06980 or mid:MIP_03600 or mchi:AN480_02875 or mav:MAV_1283 or mit:OCO_44260 or msao:MYCSP_03450 or mchi:AN480_06085 or mshg:MSG_04212 or mia:OCU_09020 or myo:OEM_37940 or mmal:CKJ54_17920 or mcht:MCHIJ_42380 or mit:OCO_09560 or bne:DA69_13225 or mmal:CKJ54_23205 or mit:OCO_13830 or mmal:CKJ54_05360.
- Acrylyl-CoA + FADH2 => FAD + Propionyl-CoA in the cytosol. Propanoyl-Coa:(Acceptor) 2,3-Oxidoreductase (EC 1.3.99.3), encoded by hyn:F9K07_22795 or mmal:CKJ54_18420 or fal:FRAAL2621 or mav:MAV_2561 or mav:MAV_2593 or eke:EK0264_09235 or mshg:MSG_00265 or mpa:MAP_0265c or rpa:RPA4798 or mav:MAV_2553 or fre:Franean1_4497 or rin:ACS15_4403 or rpa:RPA1236 or paut:Pdca_33090 or psey:GU243_03785 or mav:MAV_1877 or mit:OCO_07720 or psee:FRP1_20730 or rca:Rcas_1889 or mmal:CKJ54_18375 or rpt:Rpal_1908 or rpa:RPA1709 or mit:OCO_02270 or rpb:RPB_1238 or mfj:MFLOJ_32130 or boz:DBV39_08730 or mit:OCO_48520 or rpc:RPC_2197 or mmm:W7S_18880 or mmi:MMAR_3982 or rpa:RPA1710 or cuh:BJN34_31060 or mtuc:J113_21320 or mhas:MHAS_01396 or mid:MIP_00040 or rpa:RPA1708 or mit:OCO_13750 or rha:RHA1_ro10306 or mshg:MSG_00141 or mav:MAV_1091 or mit:OCO_13880 or nbr:O3I_019270 or mit:OCO_13430 or pseq:AD006_28220.
- 3-Aminopropanal + H2O + NAD <=> beta-Alanine + NADH + 2 H+ in the cytosol. 3-aminopropanal:NAD+ oxidoreductase (EC 1.2.1.-, 1.2.1.19, 1.2.1.3), encoded by mit:OCO_11800 or bug:BC1001_5191 or myo:OEM_41570 or mft:XA26_02710 or mfj:MFLOJ_30930 or mfj:MFLOJ_32720 or mit:OCO_49740 or mav:MAV_2647 or mft:XA26_02880 or mpa:MAP_2583c or mmm:W7S_08335 or sld:T261_0279 or mia:OCU_17300 or mav:MAV_2564 or pecq:AD017_11970 or mia:OCU_13130 or mpa:MAP_0602.
- 2-Oxoglutarate + beta-Alanine <=> L-Glutamate + 3-Oxopropanoate in the cytosol. 3-Aminopropanoate:2-oxoglutarate aminotransferase (EC 2.6.1.19, 2.6.1.55), encoded by mmal:CKJ54_15405.
- NAD + CoA + 3-Oxopropanoate <=> NADH + CO2 + Acetyl-CoA in the cytosol. 3-Oxopropanoate:NAD+ oxidoreductase (decarboxylating, (EC 1.2.1.18, 1.2.1.27), encoded by mav:MAV_2521 or mmal:CKJ54_20525.
- NADP + CoA + 3-Oxopropanoate <=> NADPH + CO2 + Acetyl-CoA in the cytosol. 3-Oxopropanoate:NADP+ oxidoreductase (decarboxylating, (EC 1.2.1.18), encoded by mav:MAV_2521 or mmal:CKJ54_20525.
- ATP + beta-Alanine + Pantoate => PPi + AMP + 2 H+ + PAN in the cytosol. Pantoate:Beta-Alanine Ligase (Amp-Forming) (EC 6.3.2.1), encoded by mid:MIP_00889.
- L-Aspartate + H+ => beta-Alanine + CO2 in the cytosol. L-Aspartate 1-Carboxy-Lyase (Beta-Alanine-Forming) (EC 4.1.1.11, 4.1.1.15), encoded by mfj:MFLOJ_24540 or rha:RHA1_ro06016 or mmal:CKJ54_02240.